D-ribose degradation in Bradyrhizobium frederickii

Class: Carbohydrate metabolism. Proteins placed by automatic annotation (unreviewed entries).

Sub-pathway: D-ribose 5-phosphate from beta-D-ribopyranose
Step 2 of 2: ribokinase (EC 2.7.1.15). Genes: rbsK (E4K66_37160, A0A4Y9KPU7), rbsK (E4K66_02435, A0A4Y9LHJ8)
  D-ribose + ATP = D-ribose 5-phosphate + ADP + H(+) [RHEA:13697]
